Chlorophyll biosynthesis in Polarella glacialis

Class: Porphyrin-containing compound metabolism. Proteins placed by automatic annotation (unreviewed entries).

Member: aspartate transaminase (EC 2.6.1.1). Genes: PGLA1383_LOCUS23055 (A0A813F0T2)
  L-aspartate + 2-oxoglutarate = oxaloacetate + L-glutamate [RHEA:21824]
Member: 3,8-divinyl protochlorophyllide a 8-vinyl-reductase (NADPH) (EC 1.3.1.75). Genes: PGLA1383_LOCUS2491 (A0A813D6I4), PGLA1383_LOCUS18445 (A0A813EMB4), PGLA1383_LOCUS41114 (A0A813GMK3)
  protochlorophyllide a + NADP(+) = 3,8-divinyl protochlorophyllide a + NADPH + H(+) [RHEA:48884]
Other members. Genes: PGLA1383_LOCUS33938 (A0A813FQ68), PGLA1383_LOCUS43864 (A0A813GUF5), PGLA1383_LOCUS46774 (A0A813GYR8), PGLA1383_LOCUS50831 (A0A813HBK5)
